Carbohydrate-active enzymes of one genome, by CAZy family (locus or protein name [GenBank protein]).
Glycoside Hydrolases (GH) in 12 proteins; GlycosylTransferases (GT) in 12 proteins; Carbohydrate Esterases (CE) in 2 proteins; Carbohydrate-Binding Modules (CBM) in 6 proteins

GH14
  E4K63_00325 [QIV95361.1]
GH18
  E4K63_02790 [QIV95815.1]
GH18+CBM73+CBM73
  E4K63_07870 [QIV96841.1]
GH19
  E4K63_00540 [QIV95403.1]
  E4K63_06870 [QIV96561.1]
GH23
  E4K63_03220 [QIV95890.1]
GH73
  E4K63_02000 [QIV95666.1]
GH102
  E4K63_01850 [QIV95642.1]
GHnc
  E4K63_04965 [QIV96213.1]
GT2
  E4K63_05795 [QIV96362.1]
GT4
  E4K63_06545 [QIV96505.1]
  E4K63_02180 [QIV95700.1]
GT19
  E4K63_06315 (LpxB) [QIV96462.1]
GT28
  E4K63_03185 (MurG) [QIV95884.1]
GT30
  E4K63_06280 [QIV96456.1]
GT107
  E4K63_06430 [QIV96485.1]
  E4K63_06470 [QIV96830.1]
GT119
  E4K63_06045 (FtsW) [QIV96410.1]
GT121
  E4K63_03750 [QIV95990.1]
GTnc
  E4K63_06475 [QIV96492.1]
  E4K63_02465 [QIV95754.1]
CE9
  E4K63_04570 (NagA) [QIV96140.1]
CE11
  E4K63_00520 [QIV95399.1]
CBM73
  E4K63_02795 [QIV95816.1]
CBM73+CBM5+GH18
  E4K63_00015 [QIV95311.1]
CBM73+GH18
  E4K63_05595 [QIV96329.1]
CBM73+GH19
  E4K63_06860 [QIV96559.1]

The entry described above is Allofrancisella inopinata SYSU YG23.